Carbohydrate-active enzymes of one genome, by CAZy family (locus or protein name [GenBank protein]).
Glycoside Hydrolases (GH) in 31 proteins; GlycosylTransferases (GT) in 34 proteins; Polysaccharide Lyases (PL) in 2 proteins; Carbohydrate Esterases (CE) in 1 proteins; Auxiliary Activitys (AA) in 1 proteins; Carbohydrate-Binding Modules (CBM) in 7 proteins

GH2 (2): WI95_22400 [AOL08229.1]; WI95_32965 [AOL08843.1]
GH3 (2): WI95_22325 [AOL08225.1]; WI95_34490 [AOL09106.1]
GH13 (2): WI95_30835 [AOL09374.1]; WI95_30810 [AOL08471.1]
GH18 (1): WI95_34975 [AOL09469.1]
GH23 (1): WI95_27855 [AOL07679.1]
GH31 (1): WI95_22145 [AOL06664.1]
GH32 (1): WI95_22720 [AOL06766.1]
GH37 (1): WI95_26330 (TreA) [AOL07406.1]
GH42 (1): WI95_30120 [AOL08080.1]
GH68 (1): WI95_22725 [AOL06767.1]
GH74 (1): WI95_29870 [AOL08033.1]
GH77 (1): WI95_30815 [AOL08472.1]
GH87 (2): WI95_22370 [AOL06705.1]; WI95_26580 [AOL07449.1]
GH92 (4): WI95_32970 [AOL08844.1]; WI95_17525 [AOL05837.1]; WI95_17520 [AOL05836.1]; WI95_21575 [AOL06562.1]
GH114 (1): WI95_34980 [AOL09190.1]
GH176 (1): WI95_26735 [AOL07476.1]
GHnc (2): WI95_17285 [AOL05797.1]; WI95_26225 [AOL07387.1]
GHnc+GH13 (1): WI95_30840 [AOL08476.1]
GT1 (2): WI95_27555 [AOL07625.1]; WI95_19730 [AOL06229.1]
GT2 (10): WI95_21290 [AOL06510.1]; WI95_27545 [AOL07623.1]; WI95_21805 [AOL06602.1]; WI95_29795 [AOL08019.1]; WI95_31830 [AOL08645.1]; WI95_34265 [AOL09067.1]; WI95_20260 [AOL06326.1]; WI95_21300 [AOL06512.1]; WI95_34290 [AOL09072.1]; WI95_22330 [AOL06698.1]
GT4 (9): WI95_17680 [AOL05865.1]; WI95_20280 [AOL08188.1]; WI95_34310 [AOL09075.1]; WI95_34275 [AOL09069.1]; WI95_22440 [AOL08232.1]; WI95_22385 [AOL08228.1]; WI95_16810 [AOL05715.1]; WI95_20275 [AOL06329.1]; WI95_17305 [AOL05801.1]
GT4+GT4 (1): WI95_20980 [AOL06454.1]
GT9 (2): WI95_34255 [AOL09450.1]; WI95_34270 [AOL09068.1]
GT20 (1): WI95_23845 [AOL06964.1]
GT21 (1): WI95_27950 [AOL07697.1]
GT25 (1): WI95_32895 [AOL08833.1]
GT28 (1): WI95_27595 [AOL07633.1]
GT51 (5): WI95_27790 [AOL08330.1]; WI95_29200 [AOL07916.1]; WI95_23145 [AOL06845.1]; WI95_28390 [AOL07772.1]; WI95_24795 [AOL07134.1]
GTnc (1): WI95_20265 [AOL06327.1]
PL5 (1): WI95_34540 [AOL09113.1]
PL7 (1): WI95_19645 [AOL06217.1]
CE4+GH153 (1): WI95_21810 [AOL06603.1]
AA10 (1): WI95_34970 [AOL09468.1]
CBM32 (1): WI95_27505 [AOL07615.1]
CBM48+GH13 (3): WI95_30830 [AOL08475.1]; WI95_30825 [AOL08474.1]; WI95_30820 [AOL08473.1]
CBM50 (3): WI95_24640 [AOL07104.1]; WI95_20660 [AOL06398.1]; WI95_25040 [AOL07178.1]

Name of this entry: Burkholderia lata FL-1-2-30-S1-D0.